Pathway: DNA replication - Streptococcus troglodytae
KEGG pathway strg03030
Organism: Streptococcus troglodytae (Prokaryotes > Bacteria > Bacilli > Streptococcus)
Genes are placed on KEGG's reference pathway by orthology. The organism may not use every step.
Class: Genetic Information Processing > Replication and repair

Genes
dnaE (SRT_08510): DNA polymerase III subunit alpha [K02337; EC 2.7.7.7]
SRT_01250: DNA polymerase III PolC [K03763; EC 2.7.7.7]
SRT_05380: DNA polymerase III subunits gamma and tau [K02343; EC 2.7.7.7]
holB (SRT_04720): DNA polymerase III subunit delta' [K02341; EC 2.7.7.7]
holA (SRT_15010): DNA polymerase III subunit delta [K02340; EC 2.7.7.7]
dnaN (SRT_00020): DNA polymerase III subunit beta [K02338; EC 2.7.7.7]
dnaC (SRT_20540): replicative DNA helicase [K02314; EC 5.6.2.3]
dnaG (SRT_13230): DNA primase [K02316; EC 2.7.7.101]
ssb2 (SRT_02140): single-stranded DNA-binding protein [K03111]
ssb (SRT_02970): single-stranded DNA-binding protein [K03111]
rnhB (SRT_10400): ribonuclease HII [K03470; EC 3.1.26.4]
rnh3 (SRT_02870): ribonuclease HIII [K03471; EC 3.1.26.4]
polI (SRT_18080): DNA polymerase I [K02335; EC 2.7.7.7]
dnlJ (SRT_05740): NAD-dependent DNA ligase LigA [K01972; EC 6.5.1.2]
